Heme O biosynthesis in Pseudomonas bijieensis

Class: Porphyrin-containing compound metabolism. Proteins placed by automatic annotation (unreviewed entries).

Sub-pathway: heme O from protoheme
Step 1 of 1: heme o synthase (EC 2.5.1.141). Genes: cyoE (GN234_17900, A0A6N1CEB2), cyoE (GN234_23665, A0A6N1CJG3)
  heme b + (2E,6E)-farnesyl diphosphate + H2O = Fe(II)-heme o + diphosphate [RHEA:28070]
